Bile acid biosynthesis in Charadrius vociferus

Class: Lipid metabolism. Proteins placed by automatic annotation (unreviewed entries).

Member: cholesterol 7alpha-monooxygenase (EC 1.14.14.23). Genes: N301_15352 (A0A0A0AZY7)
  cholesterol + reduced [NADPH--hemoprotein reductase] + O2 = 7alpha-hydroxycholesterol + oxidized [NADPH--hemoprotein reductase] + H2O + H(+) [RHEA:21812]
